Protein homeostasis > protein quality control > ribosome-associated chaperone activities > NAC chaperone heterodimer > subunit alpha
Quercus lobata, MapMan bin assignment (PLAZA 5.0)

Identifier: 19.1.2.1.1
Parent bin: Protein homeostasis > protein quality control > ribosome-associated chaperone activities > NAC chaperone heterodimer

Genes assigned to this bin (3):
- LOC115960734 (nascent polypeptide-associated complex subunit alpha-like protein 2)
- LOC115987094 (Nascent polypeptide-associated complex (NAC), alpha subunit family protein)
- QL08p031489
